Phosphatidylglycerol biosynthesis in Anopheles gambiae

Class: Phospholipid metabolism. Proteins placed by automatic annotation (unreviewed entries).

Sub-pathway: phosphatidylglycerol from CDP-diacylglycerol
Step 1 of 2: CDP-diacylglycerol--glycerol-3-phosphate 1-phosphatidyltransferase (EC 2.7.8.5). Genes: 1273298 (Q7QCJ7)
  a CDP-1,2-diacyl-sn-glycerol + sn-glycerol 3-phosphate = a 1,2-diacyl-sn-glycero-3-phospho-(1'-sn-glycero-3'-phosphate) + CMP + H(+) [RHEA:12593]
